MapMan bin: Protein biosynthesis > translation initiation > mRNA loading > mRNA unwinding factor (eIF4A)
Species: Spirodela polyrhiza
Database: MapMan bin assignment (MapMan store resource 545)
Identifier: 17.3.2.1
Parent bin: Protein biosynthesis > translation initiation > mRNA loading

Genes assigned to this bin (3):
- spipo5g0068500
- spipo10g0048300
- spipo12g0000900
